L-proline biosynthesis in Streptomyces netropsis

Class: Amino-acid biosynthesis. Proteins placed by automatic annotation (unreviewed entries).

Sub-pathway: L-glutamate 5-semialdehyde from L-glutamate
Step 1 of 2: glutamate 5-kinase (EC 2.7.2.11). Genes: proB (FHS38_000299, A0A7W7L5Z2)
  L-glutamate + ATP = L-glutamyl 5-phosphate + ADP [RHEA:14877]
Step 2 of 2: glutamate-5-semialdehyde dehydrogenase (EC 1.2.1.41). Genes: proA (FHS38_000301, A0A7W7L5Z4)
  L-glutamate 5-semialdehyde + phosphate + NADP(+) = L-glutamyl 5-phosphate + NADPH + H(+) [RHEA:19541]

Sub-pathway: L-proline from L-glutamate 5-semialdehyde
Step 1 of 1: pyrroline-5-carboxylate reductase (EC 1.5.1.2). Genes: proC (FHS38_007084, A0A7W7PJN8)
  L-proline + NAD(+) = (S)-1-pyrroline-5-carboxylate + NADH + 2 H(+) [RHEA:14105]
  L-proline + NADP(+) = (S)-1-pyrroline-5-carboxylate + NADPH + 2 H(+) [RHEA:14109]

Not placed at a step:
Other members. Genes: FHS38_002254 (A0A7W7L9R6)
